Glyoxylate cycle in Jiangella mangrovi

Class: Carbohydrate metabolism. Proteins placed by automatic annotation (unreviewed entries).

Sub-pathway: (S)-malate from isocitrate
Step 2 of 2: malate synthase (EC 2.3.3.9). Genes: HD601_001526 (A0A7W9GNR0)
  glyoxylate + acetyl-CoA + H2O = (S)-malate + CoA + H(+) [RHEA:18181]
